lupeol biosynthesis

Organism: Zea mays CML103
Source: MaizeGDB_E2P2_CML103 E2P2 pathway table (computationally predicted pathway/genome database)

Steps:
1. (3S)-2,3-epoxy-2,3-dihydrosqualene => lupeol (EC 5.4.99.41; RXN-111)
   enzyme: lupeol synthase, encoded by Zm00021ab422060

Genes (1): Zm00021ab422060

Identifier: PWY-112
Pathway class: Triterpenoid Biosynthesis
Evidence in the reference record: experimental
References: PMID 10930257, 9883589

Summary (from the reference record of this pathway):
General Information: Thousands of nonsteroidal triterpenes have been identified and, in spite of their elusive functions, the ubiquity of these compounds among higher plants implies that they are essential. Lupeol is a pentacyclic triterpene present in plants but not fungi and animals. Lupeol displays anti-inflammatory properties when administered to rats, yet, unlike other non-steroidal anti-inflammatory drugs, had no antinociceptive, anti-pyretic and ulcerogenic actions [PMID 11378285]. Lupeol was also reported to be involved in apoptosis [PMID 14719056]. Key Notes on the Enzymes: Lupeol is synthesized by oxidosqualene cyclases from oxidosqualene. These enzymes catalyze the cyclization, rearrangement and deprotonation of oxidosqualene to simultaneously form a variety of triterpene compounds in varying amounts. The first lupeol synthase identified from Arabidopsis thaliana was thus shown to catalyze the formation of -not only- lupeol but lupan-3β,20-diol, β-amyrin, germanicol, taraxasterol and Ψ-taraxasterol [PMID 10930257].
